# Intestinimonas butyriciproducens AN405

Carbohydrate-active enzymes of this genome, by CAZy family (locus or protein name [GenBank protein]).
Taxonomy ID: 1297617
Lineage: cellular organisms; Bacteria; Bacillati; Bacillota; Clostridia; Eubacteriales; Eubacteriales incertae sedis; Intestinimonas
Glycoside Hydrolases (GH) in 15 proteins; GlycosylTransferases (GT) in 33 proteins; Carbohydrate Esterases (CE) in 4 proteins; Carbohydrate-Binding Modules (CBM) in 10 proteins

GH3 (1): ABXS73_13175 (NagZ) [XCQ14607.1]
GH13 (1): ABXS73_01135 [XCQ15285.1]
GH18 (1): ABXS73_00305 [XCQ15126.1]
GH20 (1): ABXS73_14790 [XCQ14912.1]
GH23 (1): ABXS73_09250 [XCQ13868.1]
GH25 (1): ABXS73_06710 [XCQ16335.1]
GH25+CBM50+CBM50 (1): ABXS73_03535 [XCQ15736.1]
GH77 (1): ABXS73_06515 (MalQ) [XCQ16299.1]
GH112 (1): ABXS73_11340 (GnpA) [XCQ14261.1]
GH190 (1): ABXS73_06850 [XCQ16362.1]
GT2 (12): ABXS73_05945 [XCQ16540.1]; ABXS73_02780 [XCQ15595.1]; ABXS73_09790 [XCQ13965.1]; ABXS73_14095 [XCQ14783.1]; ABXS73_14070 [XCQ14779.1]; ABXS73_06230 [XCQ16243.1]; ABXS73_14100 [XCQ14784.1]; ABXS73_12850 [XCQ14547.1]; ABXS73_08630 [XCQ13748.1]; ABXS73_14065 [XCQ14778.1]; ABXS73_14085 [XCQ14782.1]; ABXS73_09830 [XCQ13973.1]
GT4 (6): ABXS73_09970 [XCQ13999.1]; ABXS73_14060 [XCQ14777.1]; ABXS73_14080 [XCQ14781.1]; ABXS73_14110 [XCQ14786.1]; ABXS73_14150 [XCQ14793.1]; ABXS73_09965 (CsaB) [XCQ13998.1]
GT4+GT2 (1): ABXS73_09805 [XCQ13968.1]
GT5 (1): ABXS73_13760 (GlgA) [XCQ14719.1]
GT26 (1): ABXS73_04260 [XCQ15873.1]
GT28 (2): ABXS73_05170 (MurG) [XCQ16049.1]; ABXS73_04365 [XCQ15893.1]
GT35 (1): ABXS73_13755 [XCQ14718.1]
GT39 (1): ABXS73_13810 [XCQ14729.1]
GT51 (1): ABXS73_09870 [XCQ13980.1]
GT84+GH189+GH94 (1): ABXS73_07000 [XCQ16391.1]
GT119 (3): ABXS73_05165 (FtsW) [XCQ16048.1]; ABXS73_08560 [XCQ13734.1]; ABXS73_06820 [XCQ16357.1]
GT121 (1): ABXS73_06235 [XCQ16542.1]
GTnc (1): ABXS73_09810 [XCQ13969.1]
CE4 (3): ABXS73_14540 [XCQ14869.1]; ABXS73_14945 (fragment) [XCQ14943.1]; ABXS73_13855 [XCQ14738.1]
CE9 (1): ABXS73_14970 (NagA) [XCQ14948.1]
CBM40+GH33 (1): ABXS73_15465 [XCQ15044.1]
CBM48+GH13 (1): ABXS73_13775 (GlgB) [XCQ14722.1]
CBM50 (6): ABXS73_14775 (SafA) [XCQ14909.1]; ABXS73_10525 [XCQ14106.1]; ABXS73_07670 [XCQ13581.1]; ABXS73_15320 [XCQ15018.1]; ABXS73_09060 [XCQ13830.1]; ABXS73_02560 [XCQ15553.1]
CBM50+CBM50+GH18 (1): ABXS73_06915 [XCQ16374.1]